# Mismatch repair - Iocasia frigidifontis
KEGG pathway ifn03430
Organism: Iocasia frigidifontis (Prokaryotes > Bacteria > Clostridia > Iocasia)
Derived from the reference map by orthology, which does not show that the pathway is active here.
Class: Genetic Information Processing > Replication and repair

DNA mismatch repair (MMR) is a highly conserved biological pathway that plays a key role in maintaining genomic stability. MMR corrects DNA mismatches generated during DNA replication, thereby preventing mutations from becoming permanent in dividing cells. MMR also suppresses homologous recombination and was recently shown to play a role in DNA damage signaling. Defects in MMR are associated with genome-wide instability, predisposition to certain types of cancer including HNPCC, resistance to certain chemotherapeutic agents, and abnormalities in meiosis and sterility in mammalian systems. The Escherichia coli MMR pathway has been extensively studied and is well characterized. In E. coli, the mismatch-activated MutS-MutL-ATP complex licenses MutH to incise the nearest unmethylated GATC sequence. UvrD and an exonuclease generate a gap. This gap is filled by pol III and DNA ligase. The GATC sites are then methylated by Dam. Several human MMR proteins have been identified based on their homology to E. coli MMR proteins. These include human homologs of MutS and MutL. Although E. coli MutS and MutL proteins are homodimers, human MutS and MutL homologs are heterodimers. The role of hemimethylated dGATC sites as a signal for strand discrimination is not conserved from E. coli to human. Human MMR is presumed to be nick-directed in vivo, and is thought to discriminate daughter and template strands using a strand-specific nick.

Genes
- mutS (GM661_10100): DNA mismatch repair protein MutS [K03555]
- GM661_11675: endonuclease MutS2 [K07456]
- mutL (GM661_10095): DNA mismatch repair endonuclease MutL [K03572]
- GM661_01645: AAA family ATPase [K03657; EC 5.6.2.4]
- GM661_05920: AAA family ATPase [K03657; EC 5.6.2.4]
- GM661_06190: AAA family ATPase [K03657; EC 5.6.2.4]
- pcrA (GM661_14300): DNA helicase PcrA [K03657; EC 5.6.2.4]
- GM661_11305: exodeoxyribonuclease VII large subunit [K03601; EC 3.1.11.6]
- xseB (GM661_11300): exodeoxyribonuclease VII small subunit [K03602; EC 3.1.11.6]
- recJ (GM661_05930): single-stranded-DNA-specific exonuclease RecJ [K07462; EC 3.1.-.-]
- recJ (GM661_08440): single-stranded-DNA-specific exonuclease RecJ [K07462; EC 3.1.-.-]
- GM661_00425: single-stranded DNA-binding protein [K03111]
- ssb (GM661_18600): single-stranded DNA-binding protein [K03111]
- GM661_14005: DNA polymerase III subunit alpha [K02337; EC 2.7.7.7]
- GM661_10750: PolC-type DNA polymerase III [K03763; EC 2.7.7.7]
- dnaN (GM661_00010): DNA polymerase III subunit beta [K02338; EC 2.7.7.7]
- dnaX (GM661_00835): DNA polymerase III subunit gamma/tau [K02343; EC 2.7.7.7]
- holA (GM661_08120): DNA polymerase III subunit delta [K02340; EC 2.7.7.7]
- holB (GM661_00980): DNA polymerase III subunit delta' [K02341; EC 2.7.7.7]
- ligA (GM661_05505): DNA ligase (NAD(+)) LigA [K01972; EC 6.5.1.2]
- ligA (GM661_14215): NAD-dependent DNA ligase LigA [K01972; EC 6.5.1.2]
- GM661_05810: Dam family site-specific DNA-(adenine-N6)-methyltransferase [K06223; EC 2.1.1.72]
